Nutrient uptake > nitrogen assimilation > systemic nitrogen signalling > signalling polypeptide (CEPD)
Citrus clementina, MapMan bin assignment (PLAZA 5.0)

Identifier: 25.1.1.3
Parent bin: Nutrient uptake > nitrogen assimilation > systemic nitrogen signalling

Genes assigned to this bin (1):
- LOC18050169 (monothiol glutaredoxin-S9)
